Target: Hdac2
Organism: Mus musculus (translated from human by orthology)
Evidence: text mining, prediction, high-throughput screens or automatic expansion of pathway diagrams; not curated as such by hand
Identifier: P70288
Protein name: Histone deacetylase 2

Text-mined or predicted regulation:
1. Phosphorylation at Ser394 by Hdac2 [REACH, Sparser; PMID 20833366]; Agt [REACH, Sparser; PMID 24152730]; Csnk1e [KEA; PMID 17570479]; Trib2 [REACH]
2. Phosphorylation at Ser422 by Hdac2 [REACH, Sparser; PMID 20833366]; Csnk1e [KEA; PMID 17570479]
3. Phosphorylation at Ser424 by Hdac2 [REACH, Sparser; PMID 20833366]; Slc2a1 [Sparser; PMID 20388487]; Csnk1e [KEA; PMID 17570479]